# One carbon pool by folate - Oryctolagus cuniculus (rabbit)
KEGG pathway ocu00670
Organism: Oryctolagus cuniculus (rabbit) (Eukaryotes > Animals > Mammals > Lagomorpha)
Derived from the reference map by orthology, which does not show that the pathway is active here.
Class: Metabolism > Metabolism of cofactors and vitamins

[C1-unit interconversion, eukaryotes (module M00141, complete in this genome)]
(1) Tetrahydrofolate <=> 5,10-Methylenetetrahydrofolate. 5,10-Methylenetetrahydrofolate + Glycine + H2O <=> Tetrahydrofolate + L-Serine (R00945, EC 2.1.2.1). Catalysed by glycine hydroxymethyltransferase: SHMT2 (100009293).
(2) 5,10-Methylenetetrahydrofolate <=> 5,10-Methenyltetrahydrofolate. 5,10-Methylenetetrahydrofolate + NADP+ <=> 5,10-Methenyltetrahydrofolate + NADPH (R01220, EC 1.5.1.5). Catalysed by methylenetetrahydrofolate dehydrogenase (NADP+) / methenyltetrahydrofolate cyclohydrolase / formyltetrahydrofolate synthetase: MTHFD1 (100347271). Alternatively: 5,10-Methylenetetrahydrofolate + NAD+ <=> 5,10-Methenyltetrahydrofolate + NADH (R01218, EC 1.5.1.15). Catalysed by methylenetetrahydrofolate dehydrogenase(NAD+) / 5,10-methenyltetrahydrofolate cyclohydrolase: 100342676, MTHFD2L (100344170), MTHFD2 (100349062).
(3) 5,10-Methenyltetrahydrofolate <=> 10-Formyltetrahydrofolate. 5,10-Methenyltetrahydrofolate + H2O <=> 10-Formyltetrahydrofolate + H+ (R01655, EC 3.5.4.9). Catalysed by methylenetetrahydrofolate dehydrogenase (NADP+) / methenyltetrahydrofolate cyclohydrolase / formyltetrahydrofolate synthetase: MTHFD1; methylenetetrahydrofolate dehydrogenase(NAD+) / 5,10-methenyltetrahydrofolate cyclohydrolase: 100342676, MTHFD2L, MTHFD2.
(4) 10-Formyltetrahydrofolate <=> Tetrahydrofolate. Tetrahydrofolate + Formate + ATP <=> ADP + Orthophosphate + 10-Formyltetrahydrofolate (R00943, EC 6.3.4.3). Catalysed by methylenetetrahydrofolate dehydrogenase (NADP+) / methenyltetrahydrofolate cyclohydrolase / formyltetrahydrofolate synthetase: MTHFD1; monofunctional C1-tetrahydrofolate synthase, mitochondrial: MTHFD1L (100343064).

[Methionine degradation (module M00035, complete in this genome)]
(1) L-Methionine => S-Adenosyl-L-methionine. Orthophosphate + Diphosphate + S-Adenosyl-L-methionine <=> ATP + L-Methionine + H2O (R00177, EC 2.5.1.6). Catalysed by S-adenosylmethionine synthetase: MAT2A (100339456), MAT1A (100354729), MAT2B (100358077).
(2) S-Adenosyl-L-methionine => S-Adenosyl-L-homocysteine. S-Adenosyl-L-methionine + DNA cytosine <=> S-Adenosyl-L-homocysteine + 5-Methylcytosine in DNA (R04858, EC 2.1.1.37). Catalysed by DNA (cytosine-5)-methyltransferase 1: DNMT1 (103345712); DNA (cytosine-5)-methyltransferase 3: DNMT3A (100344715).
(3) S-Adenosyl-L-homocysteine => L-Homocysteine. S-Adenosyl-L-homocysteine + H2O <=> Adenosine + L-Homocysteine (R00192, EC 3.13.2.1). Catalysed by adenosylhomocysteinase: AHCYL1 (100338328), AHCYL2 (100341854), 100344261, AHCY (100347222).
(4) L-Serine + L-Homocysteine => L-Cystathionine. L-Serine + L-Homocysteine <=> L-Cystathionine + H2O (R01290, EC 4.2.1.22). Catalysed by cystathionine beta-synthase: CBS (100008766).

[Betaine biosynthesis, choline => betaine (module M00555, complete in this genome)]
(1) Choline => Betaine aldehyde. Choline + Acceptor <=> Betaine aldehyde + Reduced acceptor (R01025, EC 1.1.99.1). Catalysed by choline dehydrogenase: CHDH (100350567).
(2) Betaine aldehyde => Betaine. Betaine aldehyde + NAD+ + H2O <=> Betaine + NADH + 2 H+ (R02565, EC 1.2.1.8). Catalysed by aldehyde dehydrogenase family 7 member A1: ALDH7A1 (100344302). Alternatively: Betaine aldehyde + NADP+ + H2O <=> Betaine + NADPH + 2 H+ (R02566, EC 1.2.1.8). Catalysed by aldehyde dehydrogenase family 7 member A1: ALDH7A1.

[Betaine metabolism, animals, betaine => glycine (module M00974, complete in this genome)]
(1) Betaine => N,N-Dimethylglycine. Betaine + L-Homocysteine <=> N,N-Dimethylglycine + L-Methionine (R02821, EC 2.1.1.5). Catalysed by betaine-homocysteine S-methyltransferase: BHMT (100339955).
(2) N,N-Dimethylglycine => Sarcosine. N,N-Dimethylglycine + Tetrahydrofolate + Electron-transferring flavoprotein <=> Sarcosine + 5,10-Methylenetetrahydrofolate + Reduced electron-transferring flavoprotein (R01565, EC 1.5.8.4). Catalysed by dimethylglycine dehydrogenase: DMGDH (100340207).
(3) Sarcosine => Glycine. Sarcosine + Tetrahydrofolate + Electron-transferring flavoprotein <=> Glycine + 5,10-Methylenetetrahydrofolate + Reduced electron-transferring flavoprotein (R00611, EC 1.5.8.3). Catalysed by sarcosine dehydrogenase: SARDH (103347198), 103347553.

[Further reactions]
- L-Cystathionine => L-Cysteine. L-Cystathionine + H2O <=> L-Cysteine + Ammonia + 2-Oxobutanoate (R01001, EC 4.4.1.1). Catalysed by cystathionine gamma-lyase: CTH (100348407).
- 5-Methyltetrahydrofolate <=> Tetrahydrofolate. 5-Methyltetrahydrofolate + L-Homocysteine <=> Tetrahydrofolate + L-Methionine (R00946, EC 2.1.1.13). Catalysed by 5-methyltetrahydrofolate--homocysteine methyltransferase: MTR (100344428).
- Tetrahydrofolate <=> 5,10-Methylenetetrahydrofolate. [Protein]-S8-aminomethyldihydrolipoyllysine + Tetrahydrofolate <=> Dihydrolipoylprotein + 5,10-Methylenetetrahydrofolate + Ammonia (R04125, EC 2.1.2.10). Catalysed by glycine cleavage system T protein (aminomethyltransferase): AMT (100350743).
- 5,10-Methylenetetrahydrofolate => 5-Methyltetrahydrofolate. 5-Methyltetrahydrofolate + NADP+ <=> 5,10-Methylenetetrahydrofolate + NADPH + H+ (R01224, EC 1.5.1.53). Catalysed by methylenetetrahydrofolate reductase (NADPH): MTHFR (100352874).
- 5,10-Methylenetetrahydrofolate <=> Dihydrofolate. dUMP + 5,10-Methylenetetrahydrofolate <=> Dihydrofolate + dTMP (R02101, EC 2.1.1.45). Catalysed by thymidylate synthase: TYMS (100347408), 127488159.
- Dihydrofolate <=> Tetrahydrofolate. Tetrahydrofolate + NAD+ <=> Dihydrofolate + NADH + H+ (R00936, EC 1.5.1.3). Catalysed by dihydrofolate reductase: DHFR (100359209).
- Dihydrofolate <=> Tetrahydrofolate. Tetrahydrofolate + NADP+ <=> Dihydrofolate + NADPH + H+ (R00939, EC 1.5.1.3). Catalysed by dihydrofolate reductase: DHFR.
- 5,10-Methenyltetrahydrofolate => Folinic acid. Folinic acid <=> 5,10-Methenyltetrahydrofolate + H2O (R02300, EC 2.1.2.10). Catalysed by glycine cleavage system T protein (aminomethyltransferase): AMT.
- Folinic acid => 5,10-Methenyltetrahydrofolate. ATP + Folinic acid + H+ <=> ADP + Orthophosphate + 5,10-Methenyltetrahydrofolate (R02301, EC 6.3.3.2). Catalysed by 5-formyltetrahydrofolate cyclo-ligase: MTHFS (100349622).
- 5,10-Methenyltetrahydrofolate <=> 5-Formiminotetrahydrofolate. 5-Formiminotetrahydrofolate + H+ <=> 5,10-Methenyltetrahydrofolate + Ammonia (R02302, EC 4.3.1.4). Catalysed by glutamate formiminotransferase / formiminotetrahydrofolate cyclodeaminase: FTCD (100356213).
- 5-Formiminotetrahydrofolate <=> Tetrahydrofolate. 5-Formiminotetrahydrofolate + L-Glutamate <=> Tetrahydrofolate + N-Formimino-L-glutamate (R02287, EC 2.1.2.5). Catalysed by glutamate formiminotransferase / formiminotetrahydrofolate cyclodeaminase: FTCD.
- 5,10-Methenyltetrahydrofolate => Tetrahydrofolate. 5'-Phosphoribosylglycinamide + 5,10-Methenyltetrahydrofolate + H2O <=> 5'-Phosphoribosyl-N-formylglycinamide + Tetrahydrofolate (R04326, EC 2.1.2.2). Catalysed by phosphoribosylamine--glycine ligase / phosphoribosylglycinamide formyltransferase / phosphoribosylformylglycinamidine cyclo-ligase: GART (100328811).
- Folinic acid => Tetrahydrofolate. Folinic acid + L-Glutamate <=> Tetrahydrofolate + N-Formyl-L-glutamate (R03189, EC 2.1.2.5). Catalysed by glutamate formiminotransferase / formiminotetrahydrofolate cyclodeaminase: FTCD.
- 10-Formyltetrahydrofolate => Tetrahydrofolate. 10-Formyltetrahydrofolate + NADP+ + H2O <=> Tetrahydrofolate + CO2 + NADPH + H+ (R00941, EC 1.5.1.6). Catalysed by formyltetrahydrofolate dehydrogenase: ALDH1L2 (100355778), ALDH1L1 (100356705).
- 10-Formyltetrahydrofolate <=> Tetrahydrofolate. 10-Formyltetrahydrofolate + 5'-Phosphoribosylglycinamide <=> Tetrahydrofolate + 5'-Phosphoribosyl-N-formylglycinamide (R04325, EC 2.1.2.2). Catalysed by phosphoribosylamine--glycine ligase / phosphoribosylglycinamide formyltransferase / phosphoribosylformylglycinamidine cyclo-ligase: GART.
- 10-Formyltetrahydrofolate <=> Tetrahydrofolate. 10-Formyltetrahydrofolate + 1-(5'-Phosphoribosyl)-5-amino-4-imidazolecarboxamide <=> Tetrahydrofolate + 1-(5'-Phosphoribosyl)-5-formamido-4-imidazolecarboxamide (R04560, EC 2.1.2.3). Catalysed by phosphoribosylaminoimidazolecarboxamide formyltransferase / IMP cyclohydrolase: ATIC (100346623).
- Glycine + S-Adenosyl-L-methionine => Sarcosine + S-Adenosyl-L-homocysteine. S-Adenosyl-L-methionine + Glycine <=> S-Adenosyl-L-homocysteine + Sarcosine (R00367, EC 2.1.1.20). Catalysed by glycine N-methyltransferase: GNMT (100009512).
- L-Homocysteine => L-Methionine. S-Methyl-L-methionine + L-Homocysteine <=> 2 L-Methionine (R11063, EC 2.1.1.10). Catalysed by homocysteine S-methyltransferase: BHMT2 (103346483).
- Folate => Tetrahydrofolate. Tetrahydrofolate + 2 NAD+ <=> Folate + 2 NADH + 2 H+ (R00937, EC 1.5.1.3). Catalysed by dihydrofolate reductase: DHFR.
- Folate => Tetrahydrofolate. Tetrahydrofolate + 2 NADP+ <=> Folate + 2 NADPH + 2 H+ (R00940, EC 1.5.1.3). Catalysed by dihydrofolate reductase: DHFR.
- Folate <=> Dihydrofolate. Dihydrofolate + NAD+ <=> Folate + NADH + H+ (R02235, EC 1.5.1.3). Catalysed by dihydrofolate reductase: DHFR.
- Folate <=> Dihydrofolate. Dihydrofolate + NADP+ <=> Folate + NADPH + H+ (R02236, EC 1.5.1.3). Catalysed by dihydrofolate reductase: DHFR.

[Other genes on the map]
- GCSH (100009476): glycine cleavage system protein H (aminomethyl carrier) [K02437]
- 100338632: glycine cleavage system H protein [K02437]
- 100338787: glycine cleavage system H protein [K02437]
- GLDC (100343694): glycine decarboxylase [K00281; EC 1.4.4.2]
- DLD (100345929): dihydrolipoamide dehydrogenase [K00382; EC 1.8.1.4]
- 100351120: glycine cleavage system H protein [K02437]
- GCSH (100357312): glycine cleavage system protein H [K02437]
- 100358789: dihydrolipoyl dehydrogenase [K00382; EC 1.8.1.4]
- 103350231: glycine cleavage system H protein [K02437]
- 103352010: glycine cleavage system H protein [K02437]

[Compounds on the reference map, across all species]
ATP; S-Adenosyl-L-methionine; S-Adenosyl-L-homocysteine; Glycine; L-Serine; L-Methionine; L-Cysteine; Tetrahydrofolate; Choline; 5,10-Methylenetetrahydrofolate; L-Homocysteine; Adenosine; Sarcosine; 10-Formyltetrahydrofolate; dTMP; dUMP; Dihydrofolate; 5-Methyltetrahydrofolate; 5,10-Methenyltetrahydrofolate; Folate; Betaine aldehyde; 5-Formiminotetrahydrofolate; Betaine; N,N-Dimethylglycine; L-Cystathionine; Folinic acid

[Modules complete in this genome]
- Methionine degradation (M00035)
- C1-unit interconversion, eukaryotes (M00141)
- Cysteine biosynthesis, homocysteine + serine => cysteine (M00338)
- Betaine biosynthesis, choline => betaine (M00555)
- Glycine cleavage system (M00621)
- Betaine metabolism, animals, betaine => glycine (M00974)

[Related pathways]
- Glycine, serine and threonine metabolism; Cysteine and methionine metabolism; Folate biosynthesis
